A KEGG organism pathway
Organism: Amycolatopsis carbonis (Prokaryotes > Bacteria > Actinomycetota > Amycolatopsis)
Projected from a reference pathway through KEGG orthologs, so not all of it need apply to this organism.

Reaction sequence 1
(1) 5-Phospho-alpha-D-ribose 1-diphosphate + L-Glutamine => 5-Phosphoribosylamine. 5-Phosphoribosylamine + Diphosphate + L-Glutamate <=> L-Glutamine + 5-Phospho-alpha-D-ribose 1-diphosphate + H2O (R01072, EC 2.4.2.14). Catalysed by amidophosphoribosyltransferase: purF (QRX50_09960).
(2) 5-Phosphoribosylamine => 5'-Phosphoribosylglycinamide. ATP + 5-Phosphoribosylamine + Glycine <=> ADP + Orthophosphate + 5'-Phosphoribosylglycinamide (R04144, EC 6.3.4.13). Catalysed by phosphoribosylamine---glycine ligase: purD (QRX50_09560).
(3) 5'-Phosphoribosylglycinamide => 5'-Phosphoribosyl-N-formylglycinamide. 10-Formyltetrahydrofolate + 5'-Phosphoribosylglycinamide <=> Tetrahydrofolate + 5'-Phosphoribosyl-N-formylglycinamide (R04325, EC 2.1.2.2). Catalysed by phosphoribosylglycinamide formyltransferase 1: purN (QRX50_03535).
(4) 5'-Phosphoribosyl-N-formylglycinamide => 2-(Formamido)-N1-(5'-phosphoribosyl)acetamidine. ATP + 5'-Phosphoribosyl-N-formylglycinamide + L-Glutamine + H2O <=> ADP + Orthophosphate + 2-(Formamido)-N1-(5'-phosphoribosyl)acetamidine + L-Glutamate (R04463, EC 6.3.5.3). Catalysed by phosphoribosylformylglycinamidine synthase subunit PurS: purS (QRX50_09875); phosphoribosylformylglycinamidine synthase subunit PurQ / glutaminase: purQ (QRX50_09880); phosphoribosylformylglycinamidine synthase subunit PurL: purL (QRX50_09910).
(5) 2-(Formamido)-N1-(5'-phosphoribosyl)acetamidine => Aminoimidazole ribotide. ATP + 2-(Formamido)-N1-(5'-phosphoribosyl)acetamidine <=> ADP + Orthophosphate + Aminoimidazole ribotide (R04208, EC 6.3.3.1). Catalysed by phosphoribosylformylglycinamidine cyclo-ligase: purM (QRX50_09965).
(6) Aminoimidazole ribotide => 5-Carboxyamino-1-(5-phospho-D-ribosyl)imidazole. ATP + Aminoimidazole ribotide + HCO3- <=> ADP + Orthophosphate + 5-Carboxyamino-1-(5-phospho-D-ribosyl)imidazole (R07404, EC 6.3.4.18). Catalysed by 5-(carboxyamino)imidazole ribonucleotide synthase: QRX50_02610.
(7) 5-Carboxyamino-1-(5-phospho-D-ribosyl)imidazole <=> 1-(5-Phospho-D-ribosyl)-5-amino-4-imidazolecarboxylate (R07405, EC 5.4.99.18). Catalysed by 5-(carboxyamino)imidazole ribonucleotide mutase: purE (QRX50_02605).
(8) 1-(5-Phospho-D-ribosyl)-5-amino-4-imidazolecarboxylate <=> 1-(5'-Phosphoribosyl)-5-amino-4-(N-succinocarboxamide)-imidazole. ATP + 1-(5-Phospho-D-ribosyl)-5-amino-4-imidazolecarboxylate + L-Aspartate <=> ADP + Orthophosphate + 1-(5'-Phosphoribosyl)-5-amino-4-(N-succinocarboxamide)-imidazole (R04591, EC 6.3.2.6). Catalysed by phosphoribosylaminoimidazole-succinocarboxamide synthase: QRX50_09760.
(9) 1-(5'-Phosphoribosyl)-5-amino-4-(N-succinocarboxamide)-imidazole <=> 1-(5'-Phosphoribosyl)-5-amino-4-imidazolecarboxamide. 1-(5'-Phosphoribosyl)-5-amino-4-(N-succinocarboxamide)-imidazole <=> Fumarate + 1-(5'-Phosphoribosyl)-5-amino-4-imidazolecarboxamide (R04559, EC 4.3.2.2). Catalysed by adenylosuccinate lyase: purB (QRX50_09715).
(10) 1-(5'-Phosphoribosyl)-5-amino-4-imidazolecarboxamide => 1-(5'-Phosphoribosyl)-5-formamido-4-imidazolecarboxamide. 10-Formyltetrahydrofolate + 1-(5'-Phosphoribosyl)-5-amino-4-imidazolecarboxamide <=> Tetrahydrofolate + 1-(5'-Phosphoribosyl)-5-formamido-4-imidazolecarboxamide (R04560, EC 2.1.2.3). Catalysed by phosphoribosylaminoimidazolecarboxamide formyltransferase / IMP cyclohydrolase: purH (QRX50_03530).
(11) 1-(5'-Phosphoribosyl)-5-formamido-4-imidazolecarboxamide <=> IMP. IMP + H2O <=> 1-(5'-Phosphoribosyl)-5-formamido-4-imidazolecarboxamide (R01127, EC 3.5.4.10). Catalysed by phosphoribosylaminoimidazolecarboxamide formyltransferase / IMP cyclohydrolase: purH.

Reaction sequence 2
(1) Xanthine => Urate. Xanthine + NAD+ + H2O <=> Urate + NADH + H+ (R02103, EC 1.17.1.4). Catalysed by xanthine dehydrogenase YagR molybdenum-binding subunit: QRX50_01415, QRX50_28575, QRX50_29875; xanthine dehydrogenase YagS FAD-binding subunit: QRX50_01420, QRX50_28580, QRX50_29870.
(2) Urate => 5-Hydroxyisourate. Urate + Oxygen + H2O <=> 5-Hydroxyisourate + Hydrogen peroxide (R02106, EC 1.7.3.3). Catalysed by urate oxidase: pucL (QRX50_17500), pucL (QRX50_47070).
(3) 5-Hydroxyisourate => 5-Hydroxy-2-oxo-4-ureido-2,5-dihydro-1H-imidazole-5-carboxylate. 5-Hydroxyisourate + H2O <=> 5-Hydroxy-2-oxo-4-ureido-2,5-dihydro-1H-imidazole-5-carboxylate (R06601, EC 3.5.2.17). Catalysed by 5-hydroxyisourate hydrolase: uraH (QRX50_47065).
(4) 5-Hydroxy-2-oxo-4-ureido-2,5-dihydro-1H-imidazole-5-carboxylate => (S)-Allantoin. 5-Hydroxy-2-oxo-4-ureido-2,5-dihydro-1H-imidazole-5-carboxylate <=> (S)-Allantoin + CO2 (R06604, EC 4.1.1.97). Catalysed by 2-oxo-4-hydroxy-4-carboxy-5-ureidoimidazoline decarboxylase: uraD (QRX50_47060).
(5) (S)-Allantoin <=> Allantoate. (S)-Allantoin + H2O <=> Allantoate (R02425, EC 3.5.2.5). Catalysed by allantoinase: QRX50_18565, allB (QRX50_42475), allB (QRX50_47050).
(6) Allantoate <=> Urea. Allantoate + H2O <=> (S)-Ureidoglycolate + Urea (R02422, EC 3.5.3.4). Catalysed by allantoicase: alc (QRX50_47045).

Reaction sequence 3
(1) IMP => Xanthosine 5'-phosphate. IMP + NAD+ + H2O <=> Xanthosine 5'-phosphate + NADH + H+ (R01130, EC 1.1.1.205). Catalysed by IMP dehydrogenase: QRX50_03710, guaB (QRX50_03725).
(2) Xanthosine 5'-phosphate => GMP. ATP + Xanthosine 5'-phosphate + Ammonia <=> AMP + Diphosphate + GMP (R01230, EC 6.3.5.2). Catalysed by GMP synthase (glutamine-hydrolysing): guaA (QRX50_03640). Alternatively: ATP + Xanthosine 5'-phosphate + L-Glutamine + H2O <=> AMP + Diphosphate + GMP + L-Glutamate (R01231, EC 6.3.5.2). Catalysed by GMP synthase (glutamine-hydrolysing): guaA.
(3) GMP <=> GDP. ATP + GMP <=> ADP + GDP (R00332, EC 2.7.4.8). Catalysed by guanylate kinase: gmk (QRX50_43190).
(4) GDP <=> GTP. ATP + GDP <=> ADP + GTP (R00330, EC 2.7.4.6). Catalysed by nucleoside-diphosphate kinase: ndk (QRX50_22465).

Reaction sequence 4
(1) IMP => N6-(1,2-Dicarboxyethyl)-AMP. GTP + IMP + L-Aspartate <=> GDP + Orthophosphate + N6-(1,2-Dicarboxyethyl)-AMP (R01135, EC 6.3.4.4). Catalysed by adenylosuccinate synthase: QRX50_09535.
(2) N6-(1,2-Dicarboxyethyl)-AMP => AMP. N6-(1,2-Dicarboxyethyl)-AMP <=> Fumarate + AMP (R01083, EC 4.3.2.2). Catalysed by adenylosuccinate lyase: purB.
(3) AMP <=> ADP. ATP + AMP <=> 2 ADP (R00127, EC 2.7.4.3). Catalysed by adenylate kinase: QRX50_04125.
(4) ADP <=> ATP. ATP + NDP <=> ADP + Nucleoside triphosphate (R00331, EC 2.7.4.6). Catalysed by nucleoside-diphosphate kinase: ndk.

Reaction sequence 5
(1) ADP => dADP. dADP + Thioredoxin disulfide + H2O <=> Thioredoxin + ADP (R02017, EC 1.17.4.1). Catalysed by ribonucleoside-diphosphate reductase alpha chain: QRX50_42635, QRX50_45085; ribonucleoside-diphosphate reductase beta chain: QRX50_42640.
(2) dADP <=> dATP. ATP + dADP <=> ADP + dATP (R01137, EC 2.7.4.6). Catalysed by nucleoside-diphosphate kinase: ndk.
(3) New starting compound: GDP => dGDP. dGDP + Thioredoxin disulfide + H2O <=> GDP + Thioredoxin (R02019, EC 1.17.4.1). Catalysed by ribonucleoside-diphosphate reductase alpha chain: QRX50_42635, QRX50_45085; ribonucleoside-diphosphate reductase beta chain: QRX50_42640.
(4) dGDP <=> dGTP. ATP + dGDP <=> ADP + dGTP (R01857, EC 2.7.4.6). Catalysed by nucleoside-diphosphate kinase: ndk.
(5) New starting compound: CDP => dCDP. dCDP + Thioredoxin disulfide + H2O <=> Thioredoxin + CDP (R02024, EC 1.17.4.1). Catalysed by ribonucleoside-diphosphate reductase alpha chain: QRX50_42635, QRX50_45085; ribonucleoside-diphosphate reductase beta chain: QRX50_42640.
(6) dCDP => dCTP. ATP + dCDP <=> ADP + dCTP (R02326, EC 2.7.4.6). Catalysed by nucleoside-diphosphate kinase: ndk.
(7) New starting compound: UDP => dUDP. dUDP + Thioredoxin disulfide + H2O <=> Thioredoxin + UDP (R02018, EC 1.17.4.1). Catalysed by ribonucleoside-diphosphate reductase alpha chain: QRX50_42635, QRX50_45085; ribonucleoside-diphosphate reductase beta chain: QRX50_42640.
(8) dUDP => dUTP. ATP + dUDP <=> ADP + dUTP (R02331, EC 2.7.4.6). Catalysed by nucleoside-diphosphate kinase: ndk.

Reaction sequence 6 (genes listed for only part of it)
(1) AMP => IMP. Reaction R00181. No gene is listed for this step.
(2) IMP => Inosine. IMP + H2O <=> Inosine + Orthophosphate (R01126, EC 3.1.3.5). Catalysed by 5'-nucleotidase: QRX50_08965; 5'-nucleotidase: QRX50_12500; 5'/3'-nucleotidase: QRX50_26015.
(3) From the substrate of step 1: AMP => Adenosine. AMP + H2O <=> Adenosine + Orthophosphate (R00183, EC 3.1.3.5). Catalysed by 5'-nucleotidase: QRX50_08965; 5'-nucleotidase: QRX50_12500; 5'/3'-nucleotidase: QRX50_26015.
(4) Adenosine => Inosine. Adenosine + H2O <=> Inosine + Ammonia (R01560, EC 3.5.4.4). Catalysed by adenosine deaminase: QRX50_03280, add (QRX50_25815); purine-nucleoside/S-methyl-5'-thioadenosine phosphorylase / adenosine deaminase: pgeF (QRX50_25605).
(5) Inosine <=> Hypoxanthine. Inosine + Orthophosphate <=> Hypoxanthine + alpha-D-Ribose 1-phosphate (R01863, EC 2.4.2.1). Catalysed by purine-nucleoside phosphorylase: QRX50_02975; purine-nucleoside/S-methyl-5'-thioadenosine phosphorylase / adenosine deaminase: pgeF.
(6) Hypoxanthine => Xanthine. Hypoxanthine + NAD+ + H2O <=> Xanthine + NADH + H+ (R01768, EC 1.17.1.4). Catalysed by xanthine dehydrogenase YagR molybdenum-binding subunit: QRX50_01415, QRX50_28575, QRX50_29875; xanthine dehydrogenase YagS FAD-binding subunit: QRX50_01420, QRX50_28580, QRX50_29870.
(7) Xanthine => Urate. Reaction R02103 (QRX50_01415, QRX50_28575, QRX50_29875, QRX50_01420, QRX50_28580, QRX50_29870), as in step 1 of reaction sequence 2.

Reaction sequence 7
(1) GMP => Guanosine. GMP + H2O <=> Guanosine + Orthophosphate (R01227, EC 3.1.3.5). Catalysed by 5'-nucleotidase: QRX50_08965; 5'-nucleotidase: QRX50_12500; 5'/3'-nucleotidase: QRX50_26015.
(2) Guanosine <=> Guanine. Guanosine + Orthophosphate <=> Guanine + alpha-D-Ribose 1-phosphate (R02147, EC 2.4.2.1). Catalysed by purine-nucleoside phosphorylase: QRX50_02975; purine-nucleoside/S-methyl-5'-thioadenosine phosphorylase / adenosine deaminase: pgeF.
(3) Guanine => Xanthine. Guanine + H2O <=> Xanthine + Ammonia (R01676, EC 3.5.4.3). Catalysed by guanine deaminase: QRX50_17520.
(4) Xanthine => Urate. Reaction R02103 (QRX50_01415, QRX50_28575, QRX50_29875, QRX50_01420, QRX50_28580, QRX50_29870), as in step 1 of reaction sequence 2.

Further reactions
- D-Ribose 5-phosphate => 5-Phospho-alpha-D-ribose 1-diphosphate. ATP + D-Ribose 5-phosphate <=> AMP + 5-Phospho-alpha-D-ribose 1-diphosphate (R01049, EC 2.7.6.1). Catalysed by ribose-phosphate pyrophosphokinase: QRX50_07670, QRX50_13980.
- 1-(5'-Phosphoribosyl)-5-amino-4-imidazolecarboxamide <=> 5-Amino-4-imidazolecarboxyamide. 1-(5'-Phosphoribosyl)-5-amino-4-imidazolecarboxamide + Diphosphate <=> 5-Amino-4-imidazolecarboxyamide + 5-Phospho-alpha-D-ribose 1-diphosphate (R04378, EC 2.4.2.7). Catalysed by adenine phosphoribosyltransferase: QRX50_30065.
- Adenine => Hypoxanthine. Adenine + H2O <=> Hypoxanthine + Ammonia (R01244, EC 3.5.4.2). Catalysed by adenine deaminase: QRX50_31385.
- Hypoxanthine => IMP. IMP + Diphosphate <=> Hypoxanthine + 5-Phospho-alpha-D-ribose 1-diphosphate (R01132, EC 2.4.2.8). Catalysed by hypoxanthine phosphoribosyltransferase: hpt (QRX50_11385).
- Adenine <=> Deoxyadenosine. Deoxyadenosine + Orthophosphate <=> Adenine + 2-Deoxy-D-ribose 1-phosphate (R02557, EC 2.4.2.1). Catalysed by purine-nucleoside phosphorylase: QRX50_02975.
- dAMP <=> dADP. ATP + dAMP <=> ADP + dADP (R01547, EC 2.7.4.3). Catalysed by adenylate kinase: QRX50_04125.
- dAMP <=> Deoxyadenosine. dAMP + H2O <=> Deoxyadenosine + Orthophosphate (R02088, EC 3.1.3.5). Catalysed by 5'-nucleotidase: QRX50_08965; 5'-nucleotidase: QRX50_12500; 5'/3'-nucleotidase: QRX50_26015.
- Deoxyadenosine => Deoxyinosine. Deoxyadenosine + H2O <=> Deoxyinosine + Ammonia (R02556, EC 3.5.4.4). Catalysed by adenosine deaminase: QRX50_03280, add.
- Deoxyinosine <=> Hypoxanthine. Deoxyinosine + Orthophosphate <=> Hypoxanthine + 2-Deoxy-D-ribose 1-phosphate (R02748, EC 2.4.2.1). Catalysed by purine-nucleoside phosphorylase: QRX50_02975.
- AMP <=> Adenine. AMP + Diphosphate <=> Adenine + 5-Phospho-alpha-D-ribose 1-diphosphate (R00190, EC 2.4.2.7). Catalysed by adenine phosphoribosyltransferase: QRX50_30065.
- Adenosine <=> AMP. ATP + Adenosine <=> ADP + AMP (R00185, EC 2.7.1.20). Catalysed by adenosine kinase: QRX50_46030.
- Adenosine <=> Adenine. Adenosine + Orthophosphate <=> Adenine + alpha-D-Ribose 1-phosphate (R01561, EC 2.4.2.1). Catalysed by purine-nucleoside phosphorylase: QRX50_02975; purine-nucleoside/S-methyl-5'-thioadenosine phosphorylase / adenosine deaminase: pgeF.
- Xanthine => Xanthosine 5'-phosphate. Xanthosine 5'-phosphate + Diphosphate <=> Xanthine + 5-Phospho-alpha-D-ribose 1-diphosphate (R02142, EC 2.4.2.8). Catalysed by hypoxanthine phosphoribosyltransferase: hpt.
- Xanthosine 5'-phosphate => Xanthosine. Xanthosine 5'-phosphate + H2O <=> Xanthosine + Orthophosphate (R02719, EC 3.1.3.5). Catalysed by 5'-nucleotidase: QRX50_08965; 5'-nucleotidase: QRX50_12500; 5'/3'-nucleotidase: QRX50_26015.
- Xanthosine <=> Xanthine. Xanthosine + Orthophosphate <=> Xanthine + alpha-D-Ribose 1-phosphate (R02297, EC 2.4.2.1). Catalysed by purine-nucleoside phosphorylase: QRX50_02975.
- Urea => HCO3- + Ammonia. Urea + 2 H2O <=> HCO3- + 2 Ammonia (R13420, EC 3.5.1.5). Catalysed by urease subunit alpha: QRX50_12720, ureC (QRX50_34535); urease subunit beta: QRX50_12715, QRX50_34540; urease subunit gamma: QRX50_12710, QRX50_34545.
- ADP => P1,P4-Bis(5'-adenosyl)tetraphosphate. ADP + ATP <=> Orthophosphate + P1,P4-Bis(5'-adenosyl)tetraphosphate (R00126, EC 2.7.7.53). Catalysed by ATP adenylyltransferase: QRX50_29945.
- ATP => 3',5'-Cyclic AMP. ATP <=> 3',5'-Cyclic AMP + Diphosphate (R00089, EC 4.6.1.1). Catalysed by adenylate cyclase: QRX50_06570, QRX50_48570.
- 3',5'-Cyclic AMP => AMP. 3',5'-Cyclic AMP + H2O <=> AMP (R00191, EC 3.1.4.53). Catalysed by 3',5'-cyclic-AMP phosphodiesterase: QRX50_31335, QRX50_46235.
- GMP => IMP. IMP + Ammonia + NADP+ <=> GMP + NADPH + H+ (R01134, EC 1.7.1.7). Catalysed by GMP reductase: QRX50_15055.
- Guanine => GMP. GMP + Diphosphate <=> Guanine + 5-Phospho-alpha-D-ribose 1-diphosphate (R01229, EC 2.4.2.8). Catalysed by hypoxanthine phosphoribosyltransferase: hpt.
- dGTP => dGMP. dGTP + H2O <=> dGMP + Diphosphate (R01855, EC 3.6.1.-). Catalysed by XTP/dITP diphosphohydrolase: rdgB (QRX50_16980).
- dGMP <=> Deoxyguanosine. dGMP + H2O <=> Deoxyguanosine + Orthophosphate (R01968, EC 3.1.3.5). Catalysed by 5'-nucleotidase: QRX50_08965; 5'-nucleotidase: QRX50_12500; 5'/3'-nucleotidase: QRX50_26015.
- dGMP <=> dGDP. ATP + dGMP <=> ADP + dGDP (R02090, EC 2.7.4.8). Catalysed by guanylate kinase: gmk.
- N6-Succino-2-amino-2'-deoxyadenylate => dZMP. N6-Succino-2-amino-2'-deoxyadenylate <=> dZMP + Fumarate (R12851, EC 4.3.2.2). Catalysed by adenylosuccinate lyase: purB.
- dZMP => dZDP. dZMP + ATP <=> dZDP + ADP (R12852, EC 2.7.4.8). Catalysed by guanylate kinase: gmk.
- dZDP => dZTP. dZDP + ATP <=> dZTP + ADP (R12853, EC 2.7.4.6). Catalysed by nucleoside-diphosphate kinase: ndk.
- Deoxyguanosine <=> Guanine. Deoxyguanosine + Orthophosphate <=> Guanine + 2-Deoxy-D-ribose 1-phosphate (R01969, EC 2.4.2.1). Catalysed by purine-nucleoside phosphorylase: QRX50_02975.
- dGTP => Deoxyguanosine. dGTP + H2O <=> Deoxyguanosine + Triphosphate (R01856, EC 3.1.5.1). Catalysed by dGTPase: QRX50_23160, dgt (QRX50_42745).
- GTP => Guanosine 3'-diphosphate 5'-triphosphate. ATP + GTP <=> AMP + Guanosine 3'-diphosphate 5'-triphosphate (R00429, EC 2.7.6.5). Catalysed by GTP diphosphokinase / guanosine-3',5'-bis(diphosphate) 3'-diphosphatase: QRX50_30070.
- Guanosine 3'-diphosphate 5'-triphosphate <=> Guanosine 3',5'-bis(diphosphate). Guanosine 3'-diphosphate 5'-triphosphate + H2O <=> Guanosine 3',5'-bis(diphosphate) + Orthophosphate (R03409, EC 3.6.1.11, 3.6.1.40). Catalysed by exopolyphosphatase / guanosine-5'-triphosphate,3'-diphosphate pyrophosphatase: QRX50_05140, QRX50_14250, QRX50_25740, QRX50_29195.
- Guanosine 3',5'-bis(diphosphate) <=> GDP. Guanosine 3',5'-bis(diphosphate) + H2O <=> GDP + Diphosphate (R00336, EC 3.1.7.2). Catalysed by GTP diphosphokinase / guanosine-3',5'-bis(diphosphate) 3'-diphosphatase: QRX50_30070.
- GTP => 3',5'-Cyclic GMP. GTP <=> 3',5'-Cyclic GMP + Diphosphate (R00434, EC 4.6.1.1). Catalysed by adenylate cyclase: QRX50_06570, QRX50_48570.
- IDP <=> ITP. ATP + IDP <=> ADP + ITP (R00722, EC 2.7.4.6). Catalysed by nucleoside-diphosphate kinase: ndk.
- ITP => IMP. ITP + H2O <=> IMP + Diphosphate (R00720, EC 3.6.1.66). Catalysed by XTP/dITP diphosphohydrolase: rdgB.
- XTP => Xanthosine 5'-phosphate. XTP + H2O <=> Xanthosine 5'-phosphate + Diphosphate (R02720, EC 3.6.1.66). Catalysed by XTP/dITP diphosphohydrolase: rdgB.
- dIDP <=> dITP. ATP + dIDP <=> ADP + dITP (R03530, EC 2.7.4.6). Catalysed by nucleoside-diphosphate kinase: ndk.
- dITP => 2'-Deoxyinosine 5'-phosphate. dITP + H2O <=> 2'-Deoxyinosine 5'-phosphate + Diphosphate (R03531, EC 3.6.1.66). Catalysed by XTP/dITP diphosphohydrolase: rdgB.
- 3'-AMP => Adenosine. 3'-AMP + H2O <=> Adenosine + Orthophosphate (R01562, EC 3.1.3.6). Catalysed by 5'/3'-nucleotidase: QRX50_26015.
- Guanosine 3'-phosphate => Guanosine. Guanosine 3'-phosphate + H2O <=> Guanosine + Orthophosphate (R02148, EC 3.1.3.6). Catalysed by 5'/3'-nucleotidase: QRX50_26015.
- Sulfate => Adenylyl sulfate. ATP + Sulfate <=> Diphosphate + Adenylyl sulfate (R00529, EC 2.7.7.4). Catalysed by sulfate adenylyltransferase subunit 1: QRX50_22855; sulfate adenylyltransferase subunit 2: cysD (QRX50_22860).
- Adenylyl sulfate => P1,P4-Bis(5'-adenosyl)tetraphosphate. Adenylyl sulfate + ATP <=> Sulfate + P1,P4-Bis(5'-adenosyl)tetraphosphate (R01618, EC 2.7.7.53). Catalysed by ATP adenylyltransferase: QRX50_29945.

Name of this pathway: Purine metabolism - Amycolatopsis carbonis
KEGG pathway acab00230
Class: Metabolism > Nucleotide metabolism

Modules complete in this genome
- De novo purine biosynthesis, PRPP + glutamine => IMP (M00048)
- Adenine ribonucleotide biosynthesis, IMP => ADP,ATP (M00049)
- Guanine ribonucleotide biosynthesis, IMP => GDP,GTP (M00050)
- Deoxyribonucleotide biosynthesis, ADP/GDP/CDP/UDP => dATP/dGTP/dCTP/dUTP (M00053)
- PRPP biosynthesis, ribose-5P => PRPP (M00005)
- Purine degradation, xanthine => urea (M00546)
